Aeromonas salmonicida AS2

Carbohydrate-active enzymes of this genome, by CAZy family (locus or protein name [GenBank protein]).
Taxonomy ID: 645
Lineage: cellular organisms; Bacteria; Pseudomonadati; Pseudomonadota; Gammaproteobacteria; Aeromonadales; Aeromonadaceae; Aeromonas
Glycoside Hydrolases (GH) in 49 proteins; GlycosylTransferases (GT) in 38 proteins; Carbohydrate Esterases (CE) in 4 proteins; Auxiliary Activitys (AA) in 1 proteins; Carbohydrate-Binding Modules (CBM) in 15 proteins

GH1 (2): ONZ63_02425 [WCH52481.1]; ONZ63_11580 [WCH50234.1]
GH2 (1): ONZ63_00900 [WCH52232.1]
GH3 (1): ONZ63_13425 [WCH50535.1]
GH4 (1): ONZ63_21910 [WCH51999.1]
GH9 (1): ONZ63_06685 [WCH53227.1]
GH13 (6): ONZ63_02460 (TreC) [WCH52488.1]; ONZ63_19225 [WCH51533.1]; ONZ63_06595 [WCH53210.1]; ONZ63_04820 [WCH52897.1]; ONZ63_16625 [WCH51091.1]; ONZ63_07250 [WCH53320.1]
GH19 (1): ONZ63_11255 [WCH50178.1]
GH20 (3): ONZ63_06675 [WCH53225.1]; ONZ63_07685 [WCH53389.1]; ONZ63_07605 [WCH53378.1]
GH23 (7): ONZ63_02585 (MltC) [WCH52506.1]; ONZ63_01935 [WCH54000.1]; ONZ63_08855 (MltF) [WCH53605.1]; ONZ63_07835 [WCH54046.1]; ONZ63_12170 [WCH50328.1]; ONZ63_07245 [WCH54040.1]; ONZ63_20190 [WCH51703.1]
GH23+CBM50+CBM50+CBM50 (1): ONZ63_07860 [WCH53421.1]
GH24 (1): ONZ63_11785 [WCH50265.1]
GH32 (1): ONZ63_05870 [WCH53078.1]
GH36 (1): ONZ63_12705 [WCH50419.1]
GH53 (3): ONZ63_12535 [WCH50392.1]; ONZ63_12590 [WCH50400.1]; ONZ63_12595 [WCH50401.1]
GH73 (1): ONZ63_14325 (FlgJ) [WCH50688.1]
GH77 (1): ONZ63_03900 (MalQ) [WCH52739.1]
GH84 (1): ONZ63_15280 [WCH50854.1]
GH102 (1): ONZ63_11155 (MltA) [WCH50158.1]
GH103 (3): ONZ63_07745 (MltB) [WCH53400.1]; ONZ63_17060 (MltB) [WCH51166.1]; ONZ63_11365 [WCH50199.1]
GHnc (3): ONZ63_03545 [WCH52684.1]; ONZ63_03080 [WCH52598.1]; ONZ63_10635 (MltG) [WCH53919.1]
GT1 (2): ONZ63_05070 [WCH52940.1]; ONZ63_17175 [WCH51189.1]
GT2 (7): ONZ63_16270 [WCH51034.1]; ONZ63_00510 [WCH52164.1]; ONZ63_03090 [WCH52600.1]; ONZ63_05575 (ArnC) [WCH53028.1]; ONZ63_14575 [WCH50729.1]; ONZ63_17755 [WCH51292.1]; ONZ63_03110 (PgaC) [WCH52604.1]
GT4 (2): ONZ63_14545 (fragment) [WCH50723.1]; ONZ63_21610 [WCH51955.1]
GT4+CE4 (1): ONZ63_21605 [WCH51954.1]
GT4+GT2 (1): ONZ63_14620 [WCH50736.1]
GT5 (1): ONZ63_02510 (GlgA) [WCH52494.1]
GT9 (5): ONZ63_00195 [WCH52115.1]; ONZ63_00515 (WaaF) [WCH52165.1]; ONZ63_21585 [WCH51950.1]; ONZ63_21590 [WCH51951.1]; ONZ63_00505 [WCH52163.1]
GT19 (1): ONZ63_06465 (LpxB) [WCH53186.1]
GT25 (1): ONZ63_21595 [WCH51952.1]
GT28 (1): ONZ63_01990 (MurG) [WCH52410.1]
GT30 (1): ONZ63_00520 (WaaA) [WCH52166.1]
GT35 (1): ONZ63_12025 [WCH50302.1]
GT51 (4): ONZ63_04035 (MrcB) [WCH52765.1]; ONZ63_16750 [WCH51111.1]; ONZ63_11395 (MtgA) [WCH50205.1]; ONZ63_08490 (PbpC) [WCH54050.1]
GT83 (1): ONZ63_05560 (ArnT) [WCH53026.1]
GT84+GH189+GH94 (1): ONZ63_15525 [WCH50901.1]
GT104 (1): ONZ63_16920 (EarP) [WCH51139.1]
GT119 (2): ONZ63_17055 (RodA) [WCH51165.1]; ONZ63_01985 (FtsW) [WCH52409.1]
GT121 (1): ONZ63_21600 [WCH51953.1]
GTnc (3): ONZ63_16280 [WCH51036.1]; ONZ63_21315 (PseG) [WCH51903.1]; ONZ63_14610 (fragment) [WCH50734.1]
CE4+GH153 (1): ONZ63_03105 (PgaB) [WCH52603.1]
CE9 (1): ONZ63_07665 (NagA) [WCH53386.1]
CE11 (1): ONZ63_02015 (LpxC) [WCH52415.1]
AA10+CBM73 (1): ONZ63_03065 (GbpA) [WCH52595.1]
CBM5+CBM73+GH19 (1): ONZ63_05515 [WCH54028.1]
CBM34+GH13 (1): ONZ63_21255 (MalZ) [WCH51894.1]
CBM48+GH13 (3): ONZ63_03905 (GlgB) [WCH52740.1]; ONZ63_11840 (GlgX) [WCH50267.1]; ONZ63_03910 (GlgX) [WCH52741.1]
CBM50 (2): ONZ63_05245 [WCH52973.1]; ONZ63_20990 [WCH51846.1]
CBM50+CBM50 (1): ONZ63_04760 [WCH52886.1]
CBM73+GH18+CBM5 (1): ONZ63_17985 [WCH54119.1]
CBMnc (2): ONZ63_00160 [WCH52109.1]; ONZ63_03415 [WCH52659.1]